DTDP-L-rhamnose biosynthesis in Microvirga flocculans

Class: Carbohydrate biosynthesis. Proteins placed by automatic annotation (unreviewed entries).

Member: dTDP-4-dehydrorhamnose 3,5-epimerase (EC 5.1.3.13). Genes: GGR34_003177 (A0A7W6IIH0)
  dTDP-4-dehydro-6-deoxy-alpha-D-glucose = dTDP-4-dehydro-beta-L-rhamnose [RHEA:16969]
Member: dTDP-4-dehydrorhamnose reductase (EC 1.1.1.133). Genes: GGR34_002843 (A0A7W6IGM9)
  dTDP-beta-L-rhamnose + NADP(+) = dTDP-4-dehydro-beta-L-rhamnose + NADPH + H(+) [RHEA:21796]
